Organism: Carpinus fangiana
Source: MapMan bin assignment (PLAZA 5.0)

Genes assigned to this bin (1):
- Cfa007474

MapMan bin: Coenzyme metabolism > iron-sulfur cluster assembly machinery > plastidial SUF system > assembly phase > SUF-BCD scaffold complex > component SUF-B
Identifier: 7.11.1.1.1.1
Parent bin: Coenzyme metabolism > iron-sulfur cluster assembly machinery > plastidial SUF system > assembly phase > SUF-BCD scaffold complex
